EMBL GEMs Mycoplasma pullorum B359 6: genome-scale metabolic model of Mycoplasma pullorum B359 6
Built automatically with CarveMe from the RefSeq genome (Machado et al. 2018, PMID 30192979).

The model has 559 reactions, 477 metabolites and 107 genes. Metabolites by compartment: cytosol 331, extracellular space 85, periplasm 61.
The model file names no subsystems; reactions are grouped by the subsystem or pathway that their identifiers have in BiGG, VMH, KEGG or MetaCyc, so a group may be only a fragment of its pathway.

Subsystems (reactions, genes):
- Exchange and demand reactions: 84, 0
- Glycerophospholipid metabolism: 64, 7
- Transport: 48, 14
- Nucleotide Salvage Pathway: 43, 14
- Alternate Carbon Metabolism: 40, 17
- Transport, Inner Membrane: 36, 4
- Cofactor and Prosthetic Group Biosynthesis: 33, 11
- Transport, extracellular: 23, 4
- Membrane Lipid Metabolism: 17, 0
- Cell Envelope Biosynthesis: 15, 0
- Glycolysis / Gluconeogenesis: 14, 17
- Transport, Outer Membrane Porin: 11, 0
- Pyruvate metabolism: 8, 4
- Folate Metabolism: 8, 3
- Oxidative Phosphorylation: 8, 3
- Pentose phosphate pathway: 8, 7
- Inorganic Ion Transport and Metabolism: 8, 2
- Arginine and proline metabolism: 6, 4
- Reactions with no subsystem: 6, 2
- Fatty acid synthesis: 4, 0
- Alanine and Aspartate Metabolism: 3, 1
- Starch metabolism: 3, 2
- Butanoate metabolism: 3, 1
- Sterol Biosynthesis: 3, 0
- Citric Acid Cycle: 3, 0
- Nucleotide Metabolism: 2, 1
- Cysteine Metabolism: 2, 2
- Aromatic Compound degradation: 2, 0
- Methionine Metabolism: 2, 2
- Pyrimidine metabolism: 2, 1
- Fatty Acid Metabolism: 2, 0
- Glycerolipid metabolism: 2, 2
- Folate biosynthesis: 2, 0
- Nitrogen metabolism: 2, 0
- Glycine and Serine Metabolism: 2, 1
- Starch and sucrose metabolism: 2, 2
- Carbohydrates and related molecules: 2, 2
- Mannitol Metabolism: 2, 0
- Biomass and maintenance functions: 2, 3
- Gluconeogenesis: 2, 1
- Anaplerotic Reactions: 2, 1
- Glycine, serine, alanine, and threonine metabolism: 2, 1
- Nucleotides: 1, 1
- Sulfur metabolism: 1, 0
- Urea cycle/amino group metabolism: 1, 0
- Threonine and Lysine Metabolism: 1, 0
- Secondary transporters: 1, 0
- Energy Metabolism: 1, 0
- Fructose and mannose metabolism: 1, 1
- Galactose metabolism: 1, 0
- Glycine, serine and threonine metabolism: 1, 0
- One carbon pool by folate: 1, 0
- Purine and Pyrimidine Biosynthesis: 1, 1
- Putative Transporters: 1, 0
- Glutamate metabolism: 1, 0
- Glyoxylate Metabolism: 1, 0
- Glycogen Metabolism: 1, 1
- Nucleotides and nucleic acids: 1, 0
- NAD Metabolism: 1, 1
- Other: 1, 0
- Nitrite metabolism: 1, 0
- TCA cycle: 1, 2
- Histidine metabolism: 1, 1
- Pyridoxine Metabolism: 1, 0
- Raffinose Metabolism: 1, 1
- Glycogen and sucrose metabolism: 1, 0
- Alanine, aspartate and glutamate metabolism: 1, 0
- Phosphate and sulfur: 1, 0

Biomass reaction Biomass reaction: 0.000215957 10-Formyltetrahydrofolate + 0.497466 L-Alanine + 0.000215957 S-Adenosyl-L-methionine + 0.286451 L-Arginine + 0.233442 L-Asparagine + 0.233442 L-Aspartate + 52.4155 ATP + 0.00504062 Calcium + 0.00504062 Chloride + 0.000557809 Coenzyme A + 9.68419e-05 Co2+ + 0.129292 CTP + 0.000686609 Cu2+ + 0.0886878 L-Cysteine + 0.0253397 DATP + 0.0261638 DCTP + 0.0261638 DGTP + 0.0253397 DTTP + 0.000215957 Flavin adenine dinucleotide oxidized + 0.00650293 Fe2+ + 0.00756142 Fe3+ + 0.254849 L-Glutamine + 0.254849 L-Glutamate + 0.59329 Glycine + 0.208303 GTP + 47.0666 H2O + 0.0917461 L-Histidine + 0.281354 L-Isoleucine + 0.189029 Potassium + 0.436303 L-Leucine + 0.332324 L-Lysine + 0.148832 L-Methionine + 0.00840103 Magnesium + 0.000215957 5,10-Methylenetetrahydrofolate + 0.000669178 Mn2+ + 9.68419e-05 Menaquinol 8 + 0.00177318 Nicotinamide adenine dinucleotide + 0.000432883 Nicotinamide adenine dinucleotide phosphate + 0.179414 L-Phenylalanine + 0.214074 L-Proline + 0.000215957 Pyridoxal 5'-phosphate + 0.000215957 Riboflavin + 0.208977 L-Serine + 0.004201 Sulfate + 0.000215957 5,6,7,8-Tetrahydrofolate + 0.000215957 Thiamine diphosphate + 0.245675 L-Threonine + 0.0550478 L-Tryptophan + 0.133541 L-Tyrosine + 0.0968419 Undecaprenyl-diphospho-N-acetylmuramoyl-(N-acetylglucosamine)-L-ala-D-glu-meso-2,6-diaminopimeloyl-D-ala-D-ala + 0.139553 UTP + 0.409798 L-Valine + 0.000330231 Zinc => 52.2462 ADP + 52.2462 H+ + 52.242 Phosphate + 0.749462 Diphosphate